Organism: Mus musculus (translated from human by orthology)
Evidence: text mining, prediction, high-throughput screens or automatic expansion of pathway diagrams; not curated as such by hand

Text-mined or predicted regulation:
1. Gsk3b (Glycogen synthase kinase-3 beta) acts on [this gene product] [NetworKIN; PMID 17570479]
2. Signalling regulators without a cited paper, each acts on [this gene product]: Mapk12 [Reactome]
3. [this gene product] induces transcription of [this gene product] [ExTRI, ReMap, DoRothEA confidence D; PMID 1322293, 15037012, 18467660, 18727914, 21857655, 22972545, 2960975, 3864995, 9584174]
4. Dbp (D site-binding protein) induces transcription of [this gene product] [ExTRI; PMID 3864995]
5. E4f1 (Transcription factor E4F1) induces transcription of [this gene product] [ExTRI; PMID 2960975]
6. Fos (Protein c-Fos) induces transcription of [this gene product] [ExTRI, PAZAR, DoRothEA confidence D; PMID 9632777]
7. Id1 (DNA-binding protein inhibitor ID-1) induces transcription of [this gene product] [ExTRI; PMID 20191379]
8. Id2 (DNA-binding protein inhibitor ID-2) induces transcription of [this gene product] [ExTRI; PMID 23536629]
9. Myc (Myc proto-oncogene protein) induces transcription of [this gene product] [GEREDB, ReMap, DoRothEA confidence D; PMID 19881537]
10. Nr0b2 (Nuclear receptor subfamily 0 group B member 2) induces transcription of [this gene product] [ExTRI; PMID 14752053]
11. Sp1 induces transcription of [this gene product] [ExTRI; PMID 16951349]
12. Sp3 (Transcription factor Sp3) induces transcription of [this gene product] [ExTRI; PMID 15118068]
13. Tcf12 (Transcription factor 12) induces transcription of [this gene product] [ExTRI; PMID 9584174]
14. Tfdp1 (Transcription factor Dp-1) induces transcription of [this gene product] [ExTRI, ReMap, DoRothEA confidence D; PMID 1825349]
15. Utf1 (Undifferentiated embryonic cell transcription factor 1) induces transcription of [this gene product] [ExTRI; PMID 9524124]
16. Transcription factors without a cited paper, each regulates transcription of [this gene product]: Adnp, Arid3a, Atf1, Bach1, Bcl11a, Bhlhe40, Cebpz, Elf1, Fli1, Hsf1, Irf9, Kdm5b, Max, Mbd2, Mynn, Nfkb1, Nfkb2, Nfya, Nr2f1, Pax5, Rbpj, Relb, Smad1, Smad5, Sp4, Yy1, Zbtb7a, Zfp273, Zfp457, Zfp58, Zfp595, Zfp708, Zfp738, Zfp85, Zhx1, Zkscan1, Znf143, Znf728 [ReMap, DoRothEA confidence D]; Bcl6, Klf5 [HOCOMOCO, JASPAR, ReMap, DoRothEA confidence C]; Cebpa, Ctcf, E2f1, Esr1, Ets1, Foxa1, Hnf4a, Mitf, Tfap2c [PAZAR, DoRothEA confidence D]; E2f4 [ARACNe-GTEx, PAZAR, DoRothEA confidence D]; E2f6 [JASPAR, ReMap, DoRothEA confidence C]; Ebf1, Stat5a [HOCOMOCO, ReMap, DoRothEA confidence C]; Egr1, Znf263 [PAZAR, ReMap, DoRothEA confidence B]; Ep300 [ENCODE-distal]; Irf3, Maz [ARACNe-GTEx, ReMap, DoRothEA confidence C]; Stat1 [JASPAR, PAZAR, DoRothEA confidence C]; Tcf7 [ARACNe-GTEx, HOCOMOCO, ReMap, DoRothEA confidence B]

Target: Tcf3
Identifier: E9PVV1